Gut microbiome atlas model msp_1472c, a genome-scale metabolic model of unclassified Paraeggerthella (metagenomic species pangenome msp_1472c): subsystems with one or two reactions
The model file names no subsystems; reactions are grouped by the subsystem or pathway that their identifiers have in BiGG, VMH, KEGG or MetaCyc, so a group may be only a fragment of its pathway.

Vitamin B6 metabolism
1. ATP:pyridoxal 5'-phosphotransferase, EC 2.7.1.35
   ATP + Pyridoxal → ADP + Pyridoxal phosphate  (cytosol)

D-Glutamine and D-glutamate metabolism
1. L-Glutamate racemase, EC 5.1.1.3
   L-Glutamate ⇌ D-Glutamate  (cytosol)
2. UDP-N-acetylmuramate:L-alanine ligase (ADP-forming), EC 6.3.2.8
   ATP + L-Alanine + UDP-MurNAc → ADP + Phosphate + H+ + UDP-N-acetylmuramoyl-L-alanine  (cytosol)

Pentose and glucuronate interconversions
1. UTP:alpha-D-glucose-1-phosphate uridylyltransferase, EC 2.7.7.9
   UTP + Glucose-1-phosphate ⇌ PPi + UDP-glucose  (cytosol)

D-Alanine metabolism
1. L-Alanine racemase, EC 5.1.1.1
   L-Alanine ⇌ D-Alanine  (cytosol)
2. D-AlanineD-Alanine ligase (ADP-forming), EC 6.3.2.4
   ATP + 2 D-Alanine → ADP + Phosphate + H+ + Ala-Ala  (cytosol)

beta-Alanine metabolism
1. L-Aspartate 1-carboxy-lyase, EC 4.1.1.11, 4.1.1.15
   L-Aspartate + H+ → CO2 + beta-Alanine  (cytosol)
2. 3-Hydroxypropionyl-CoA hydro-lyase, EC 4.2.1.17
   3-Hydroxypropanoyl-CoA ⇌ H2O + Acrylyl-CoA  (cytosol)

Sulfur metabolism
1. Sulfite:oxygen oxidoreductase, EC 1.8.3.1
   H2O + O2 + Sulfite → H2O2 + Sulfate + H+  (cytosol)

S-methyl-5-thio-alpha-D-ribose 1-phosphate degradation II
1. O-Acetyl-L-homoserine acetate-lyase (adding methanethiol), EC 2.5.1.49, 4.2.99.10
   MTTL + O-Acetyl-L-homoserine → Acetate + L-Methionine + H+  (cytosol)

beta-alanine biosynthesis II
1. Propanoate:CoA ligase (AMP-forming), EC 6.2.1.17, 6.2.1.1
   ATP + CoA + H+ + Propionate → PPi + AMP + Propionyl-CoA  (cytosol)

Carbon fixation in photosynthetic organisms
1. D-Fructose 6-phosphate:D-glyceraldehyde-3-phosphate glycolaldehyde, EC 2.2.1.1
   D-fructose-6-phosphate + Glyceraldehyde3-phosphate ⇌ D-Xylulose5-phosphate + D-Erythrose4-phosphate  (cytosol)
2. Sedoheptulose 1,7-bisphosphate D-glyceraldehyde-3-phosphate-lyase, EC 4.1.2.13
   Sedoheptulose 1,7-bisphosphate ⇌ Glycerone-phosphate + D-Erythrose4-phosphate  (cytosol)

Histidine metabolism
1. 1-(5-Phospho-D-ribosyl)-ATP:pyrophosphate phosphoribosyl-transferase, EC 2.4.2.17
   ATP + PRPP → PPi + Phosphoribosyl-ATP  (cytosol)
2. N-Methylhistamine:oxygen oxidoreductase (deaminating), EC 1.4.3.4
   H2O + O2 + 3-Methylhistamine → NH3 + H2O2 + Methylimidazoleacetaldehyde  (cytosol)

Biotin metabolism
1. Biotin:CoA ligase (AMP-forming), EC 6.2.1.11, 6.3.4.9, 6.3.4.10, 6.3.4.11, 6.3.4.15
   PPi + Biotinyl-5-AMP → ATP + H+ + BIOT  (cytosol)
2. Biotinyl-5'-AMP:apo-[carboxylase] ligase (AMP-forming), EC 6.3.4.9, 6.3.4.10, 6.3.4.11, 6.3.4.15
   Biotinyl-5-AMP + Apo-[carboxylase] → AMP + Holo-[carboxylase]  (cytosol)

Synthesis and degradation of ketone bodies
1. (S)-3-Hydroxy-3-methylglutaryl-CoA acetoacetate-lyase, EC 4.1.3.4
   HMG-CoA ⇌ Acetyl-CoA + Acetoacetate  (cytosol)

succinoglycan biosynthesis
1. UDP galactose:undecaprenyl-phosphate galactose phosphotransferase, EC 2.7.8.6
   UDP-galactose + Undecaprenylphosphate ⇌ UMP + alpha-D-Galactosyl-diphosphoundecaprenol  (cytosol)

sedoheptulose bisphosphate bypass
1. ATP:Sedoheptulose 7-phosphate 1-phosphotransferase, EC 2.7.1.11
   ATP + Sedoheptulose7-phosphate → ADP + Sedoheptulose 1,7-bisphosphate  (cytosol)

L-lysine biosynthesis I
1. L-Aspartate-4-semialdehyde hydro-lyase (adding pyruvate and, EC 4.2.1.52
   Pyruvate + L-Aspartate4-semialdehyde → 2 H2O + H+ + Dihydrodipicolinate  (cytosol)

Fructose and mannose metabolism
1. D-Fructose 1-phosphate D-glyceraldehyde-3-phosphate-lyase, EC 4.1.2.13
   D-fructose-1-phosphate → Glycerone-phosphate + D-Glyceraldehyde  (cytosol)

superpathway of seleno-compound metabolism
1. O3-Acetyl-L-serine acetate-lyase (adding hydrogen sulfide), EC 2.5.1.47
   O-Acetyl-L-serine + Selenide ⇌ Acetate + H+ + Selenocysteine  (cytosol)

Styrene degradation
1. AMID5, EC 3.5.1.4
   H2O + Acrylamide → NH3 + Acrylate  (cytosol)

Aminobenzoate degradation
1. Acylamide aminohydrolase, EC 3.5.1.4
   H2O + Benzamide → NH3 + Benzoate  (cytosol)

unsaturated, even numbered fatty acid beta-oxidation
1. rxn03874, EC 4.2.1.17
   H2O + Crotonyl-CoA ⇌ 3-Hydroxybutanoyl-CoA  (cytosol)

Limonene and pinene degradation
1. cis-2-Methyl-5-isopropylhexa-2,5-dienoyl-CoA hydro-lyase, EC 4.2.1.17
   H2O + cis-2-Methyl-5-isopropylhexa-2,5-dienoyl-CoA ⇌ 3-Hydroxy-2,6-dimethyl-5-methylene-heptanoyl-CoA  (cytosol)
2. trans-2-Methyl-5-isopropylhexa-2,5-dienoyl-CoA hydro-lyase, EC 4.2.1.17
   H2O + trans-2-Methyl-5-isopropylhexa-2,5-dienoyl-CoA ⇌ 3-Hydroxy-2,6-dimethyl-5-methylene-heptanoyl-CoA  (cytosol)

Bisphenol degradation
1. aryl-ester hydrolase, EC 3.1.1.2
   Acetate + Quinol → H2O + 4-Hydroxyphenylacetate  (cytosol)

Caprolactam degradation
1. dicarboxylate acyl-coa dehydrogenase (c6:0), EC 1.3.99.-
   FADH2 + 5-Carboxy-2-pentenoyl-CoA → FAD + Adipyl-CoA  (cytosol)

Arachidonic acid metabolism
1. Glutathione: 5-HPETE oxidoreductase, EC 1.11.1.9
   2 GSH + 5(S)-HPETE → H2O + Oxidized glutathione + 5-HETE  (cytosol)
2. Glutathione: 15-HPETE oxidoreductase, EC 1.11.1.9
   2 GSH + 15(S)-HPETE → H2O + Oxidized glutathione + 15(S)-HETE  (cytosol)

adenosylcobalamin biosynthesis II (aerobic)
1. S-adenosyl-L-methionine:precorrin-1 C-methyltransferase, EC 2.1.1.107
   S-Adenosyl-homocysteine + H+ + Precorrin 2 → S-Adenosyl-L-methionine + Precorrin 1  (cytosol)
2. S-adenosyl-L-methionine:uroporphyrinogen-III C-methyltransferase, EC 2.1.1.107
   S-Adenosyl-homocysteine + H+ + Precorrin 1 → S-Adenosyl-L-methionine + UroporphyrinogenIII  (cytosol)

long-chain fatty acid activation
1. fatty-acid--CoA ligase (tetradecanoate), EC 6.2.1.3
   ATP + CoA + H+ + Myristic acid → PPi + AMP + Myristoyl-CoA  (cytosol)

Glycerophospholipid metabolism
1. CTP:phosphatidate cytidyltransferase, EC 2.7.7.41
   CTP + 1,2-diacyl-sn-glycerol 3-phosphate ⇌ PPi + CDP-diacylglycerol  (cytosol)

Biosynthesis of unsaturated fatty acids
1. rxn07573, EC 1.1.1.-
   NADPH + H+ + 3-Oxostearoyl-CoA → NADP + 3-Hydroxystearoyl-CoA  (cytosol)

Tropane, piperidine and pyridine alkaloid biosynthesis
1. (E)-cinnamoyl-CoA:(R)-phenyllactate CoA-transferase, EC 2.8.3.17
   PLCT + (E)-Cinnamoyl-CoA ⇌ (E)-Cinnamate + (R)-Phenyllactyl-CoA  (cytosol)

Geraniol degradation
1. 3-hydroxy-5-methylhex-4-enoyl-CoA hydro-lyase, EC 4.2.1.17
   H2O + (2E)-5-Methylhexa-2,4-dienoyl-CoA → 3-Hydroxy-5-methylhex-4-enoyl-CoA  (cytosol)

muropeptide degradation
1. L-alanyl-gamma-glutamate epimerase, EC 5.1.1.-, 5.1.1.20
   L-alanine-D-glutamate ⇌ L-alanine-L-glutamate  (cytosol)
2. L-alanyl-gamma-L-glutamate peptidase, EC 3.4.13.18
   H2O + L-alanine-L-glutamate ⇌ L-Glutamate + L-Alanine  (cytosol)

Selenocompound metabolism
1. Hydrogen selenide:NADP+ oxidoreductase, EC 1.8.1.-
   3 NADPH + 3 H+ + Selenite → 3 H2O + 3 NADP + Selenide  (cytosol)

ATP biosynthesis
1. ATP synthase (four protons for one ATP) (periplasm), EC 3.6.3.14, 7.1.2.2
   ADP [cytosol] + Phosphate [cytosol] + 4 H+ [extracellularC] → H2O [cytosol] + ATP [cytosol] + 3 H+ [cytosol]

L-leucine degradation I
1. 4-Methyl-2-oxopentanoate:NAD+ oxidoreductase, EC 1.2.1.25
   ADP + Phosphate + Isovaleryl-CoA → ATP + CoA + Isovaleric acid  (cytosol)